Pathway: Integrated stress response (ISR) signaling pathway - Pseudoduganella chitinolytica
KEGG pathway tct04156
Organism: Pseudoduganella chitinolytica (Prokaryotes > Bacteria > Betaproteobacteria > Pseudoduganella)
The steps and any description are KEGG's general ones. This genome's genes are matched to them by orthology.
Class: Cellular Processes > Cell growth and death

[Genes]
* htpG (PX653_02900): molecular chaperone HtpG [K04079]
* PX653_03195: tRNA-Met [K14230]
* PX653_25820: tRNA-Met [K14230]
* PX653_25825: tRNA-Met [K14230]
* PX653_26040: tRNA-Ile [K14230]
* PX653_27780: tRNA-Met [K14230]
* dnaK (PX653_18965): molecular chaperone DnaK [K04043]
* groL (PX653_27285): chaperonin GroEL [K04077; EC 5.6.1.7]
* PX653_01930: gamma-glutamylcyclotransferase [K07232; EC 4.3.2.7]
